A KEGG organism pathway
Organism: Anaerolinea thermophila (Prokaryotes > Bacteria > Chloroflexota > Anaerolinea)
Derived from the reference map by orthology, which does not show that the pathway is active here.

## Reactions
* 3-Ketoglutaryl-[acp] methyl ester => 3-Hydroxyglutaryl-[acp] methyl ester. 3-Ketoglutaryl-[acp] methyl ester + NADPH + H+ <=> 3-Hydroxyglutaryl-[acp] methyl ester + NADP+ (R10116, EC 1.1.1.100). Catalysed by 3-oxoacyl-[acyl-carrier protein] reductase: ANT_22510.
* 3-Ketopimeloyl-[acp] methyl ester => 3-Hydroxypimeloyl-[acp] methyl ester. 3-Ketopimeloyl-[acp] methyl ester + NADPH + H+ <=> 3-Hydroxypimeloyl-[acp] methyl ester + NADP+ (R10120, EC 1.1.1.100). Catalysed by 3-oxoacyl-[acyl-carrier protein] reductase: ANT_22510.
* Pimeloyl-[acyl-carrier protein] => 8-Amino-7-oxononanoate. Pimeloyl-[acyl-carrier protein] + L-Alanine <=> 8-Amino-7-oxononanoate + Acyl-carrier protein + CO2 (R10124, EC 2.3.1.47). Catalysed by 8-amino-7-oxononanoate synthase: ANT_18040.
* Pimeloyl-CoA => 8-Amino-7-oxononanoate. Pimeloyl-CoA + L-Alanine <=> 8-Amino-7-oxononanoate + CoA + CO2 (R03210, EC 2.3.1.47). Catalysed by 8-amino-7-oxononanoate synthase: ANT_18040.
* Biotin => Biotinyl-5'-AMP. ATP + Biotin <=> Diphosphate + Biotinyl-5'-AMP (R01074, EC 6.3.4.15). Catalysed by BirA family transcriptional regulator, biotin operon repressor / biotin---[acetyl-CoA-carboxylase] ligase: ANT_18900.
* Biotinyl-5'-AMP => Holo-[carboxylase]. Biotinyl-5'-AMP + Apo-[carboxylase] <=> AMP + Holo-[carboxylase] (R05145, EC 6.3.4.15). Catalysed by BirA family transcriptional regulator, biotin operon repressor / biotin---[acetyl-CoA-carboxylase] ligase: ANT_18900.

Name of this pathway: Biotin metabolism - Anaerolinea thermophila
KEGG pathway atm00780
Class: Metabolism > Metabolism of cofactors and vitamins

Biotin (vitamin H or vitamin B7) is the essential cofactor of biotin-dependent carboxylases, such as pyruvate carboxylase and acetyl-CoA carboxylase. Mammals cannot synthesize biotin, while in bacteria, fungi, and plants it is synthesized from pimelate thioester through different pathways. In E. coli and many organisms, pimelate thioester is derived from malonyl-ACP. The pathway starts with the methylation to malonyl-ACP methyl ester, followed by the fatty acid chain elongation cycle to form pimeloyl-ACP methyl ester, which is then demethylated to form pimeloyl-ACP. Pimeloyl-ACP is converted to biotin through the final four steps in the biotin bicyclic ring assembly, which are conserved among biotin-producing organisms. In B. subtilis, biotin is derived from pimeloyl-ACP formed by oxidative cleavage of long-chain acyl-ACPs. Some bacteria synthesize biotin from pimeloyl-CoA derived from pimelate. Biotin is covalently attached to biotin-dependent carboxylase by biotin protein ligase, also known as holocarboxylase synthase in mammals, to form an active holocarboxylase. After degradation of the biotinylated carboxylase into biocytin, it is further degraded by biotinidase to release free biotin, which is recycled in holocarboxylase synthesis. Biotin is catabolized by beta-oxidation of the valeric acid side chain or oxidation of sulfur in the heterocyclic ring.
